Glycine cleavage in Methyloceanibacter caenitepidi Gela4

Genome GCF_000828475.1 (Alphaproteobacteria); 5 of 5 orthologous groups present.

- GcvP1, Glycine cleavage system protein P (pyridoxal-binding), N-terminal domain (COG0403; EC 1.4.4.2): GL4_RS15640 (WP_082025818.1, 961 aa)
  N(6)-[(R)-lipoyl]-L-lysyl-[glycine-cleavage complex H protein] + glycine + H(+) = N(6)-[(R)-S(8)-aminomethyldihydrolipoyl]-L-lysyl-[glycine-cleavage complex H protein] + CO2
- GcvP2, Glycine cleavage system protein P (pyridoxal-binding), C-terminal domain (COG1003; EC 1.4.4.2): GL4_RS15640 (WP_082025818.1, 961 aa)
  N(6)-[(R)-lipoyl]-L-lysyl-[glycine-cleavage complex H protein] + glycine + H(+) = N(6)-[(R)-S(8)-aminomethyldihydrolipoyl]-L-lysyl-[glycine-cleavage complex H protein] + CO2
- GcvT, Glycine cleavage system protein T (aminomethyltransferase) (COG0404; EC 2.1.2.10): GL4_RS03910 (WP_045364784.1, 990 aa), GL4_RS12900 (WP_045368131.1, 369 aa), GL4_RS15650 (WP_045368922.1, 385 aa)
  N(6)-[(R)-S(8)-aminomethyldihydrolipoyl]-L-lysyl-[protein] + (6S)-5,6,7,8-tetrahydrofolate = N(6)-[(R)-dihydrolipoyl]-L-lysyl-[protein] + (6R)-5,10-methylene-5,6,7,8-tetrahydrofolate + NH4(+)
- GcvH, Glycine cleavage system protein H (lipoate-binding) (COG0509): GL4_RS15645 (WP_045368920.1, 120 aa)
- Lpd, Dihydrolipoyl dehydrogenase (COG1249; EC 1.8.1.4): GL4_RS00540 (WP_045363381.1, 467 aa), GL4_RS02325 (WP_045364115.1, 463 aa), GL4_RS03805 (WP_045364722.1, 474 aa), GL4_RS10370 (WP_045367247.1, 470 aa), GL4_RS12020 (WP_045367886.1, 463 aa)
  N(6)-[(R)-dihydrolipoyl]-L-lysyl-[protein] + NAD(+) = N(6)-[(R)-lipoyl]-L-lysyl-[protein] + NADH + H(+)
